Pathway: Carbon fixation pathways in prokaryotes - Sutterella megalosphaeroides
KEGG pathway sutt00720
Organism: Sutterella megalosphaeroides (Prokaryotes > Bacteria > Betaproteobacteria > Sutterella)
Derived from the reference map by orthology, which does not show that the pathway is active here.
Only part of this genome's gene assignments is listed here.
Class: Metabolism > Energy metabolism

## Reactions
  Acetyl-CoA => Malonyl-CoA. ATP + Acetyl-CoA + HCO3- <=> ADP + Orthophosphate + Malonyl-CoA (R00742, EC 6.4.1.2). Catalysed by acetyl-CoA carboxylase, biotin carboxylase subunit: fabG_1 (SUTMEG_04320); acetyl-CoA carboxylase carboxyl transferase subunit alpha: accA (SUTMEG_10940); acetyl-CoA carboxylase carboxyl transferase subunit beta: accD (SUTMEG_17920); acetyl-CoA carboxylase biotin carboxyl carrier protein: accB (SUTMEG_04330).
  Succinate <=> Fumarate. Quinone + Succinate <=> Hydroquinone + Fumarate (R02164, EC 1.3.5.1). Catalysed by succinate dehydrogenase flavoprotein subunit: frdA (SUTMEG_18980); succinate dehydrogenase iron-sulfur subunit: frdB (SUTMEG_18970); succinate dehydrogenase subunit C: frdC (SUTMEG_20710).
  Fumarate <=> (S)-Malate. (S)-Malate <=> Fumarate + H2O (R01082, EC 4.2.1.2). Catalysed by fumarate hydratase, class I: SUTMEG_20870; fumarate hydratase, class II: SUTMEG_06890.
  Acetyl-CoA => Pyruvate. 2 Reduced ferredoxin + Acetyl-CoA + CO2 + 2 H+ <=> 2 Oxidized ferredoxin + Pyruvate + CoA (R01196, EC 1.2.7.1). Catalysed by pyruvate ferredoxin oxidoreductase alpha subunit: porA (SUTMEG_02550); pyruvate ferredoxin oxidoreductase beta subunit: SUTMEG_02560; pyruvate ferredoxin oxidoreductase gamma subunit: SUTMEG_02540.
  Pyruvate => Phosphoenolpyruvate. ATP + Pyruvate + H2O <=> AMP + Phosphoenolpyruvate + Orthophosphate (R00199, EC 2.7.9.2). Catalysed by pyruvate, water dikinase: ppsA (SUTMEG_09130).
  Oxaloacetate => (S)-Malate. (S)-Malate + NAD+ <=> Oxaloacetate + NADH + H+ (R00342, EC 1.1.1.37). Catalysed by malate dehydrogenase: mdh_1 (SUTMEG_16530), mdh_2 (SUTMEG_18370).
  CO2 => Formate. Formate + NADP+ <=> CO2 + NADPH + H+ (R00134, EC 1.17.1.10). Catalysed by formate dehydrogenase (NADP+) beta subunit: SUTMEG_16550.
  Formate + Tetrahydrofolate => 10-Formyltetrahydrofolate. Tetrahydrofolate + Formate + ATP <=> ADP + Orthophosphate + 10-Formyltetrahydrofolate (R00943, EC 6.3.4.3). Catalysed by formate--tetrahydrofolate ligase: SUTMEG_16760.
  10-Formyltetrahydrofolate => 5,10-Methenyltetrahydrofolate. 5,10-Methenyltetrahydrofolate + H2O <=> 10-Formyltetrahydrofolate + H+ (R01655, EC 3.5.4.9). Catalysed by methylenetetrahydrofolate dehydrogenase (NADP+) / methenyltetrahydrofolate cyclohydrolase: folD (SUTMEG_05370).
  5,10-Methenyltetrahydrofolate => 5,10-Methylenetetrahydrofolate. 5,10-Methylenetetrahydrofolate + NADP+ <=> 5,10-Methenyltetrahydrofolate + NADPH (R01220, EC 1.5.1.5). Catalysed by methylenetetrahydrofolate dehydrogenase (NADP+) / methenyltetrahydrofolate cyclohydrolase: folD.
